Clusters of the STRING functional association network
Organism: Lactococcus cremoris subsp. cremoris MG1363

rRNA-binding: rpsK, rplO, rplF, rpsH, rpsN, rplE, rplX, rplN, rpsQ, rplP, rpsC, rpsS, rplB, rplC
Pyrimidine metabolism: dut, llmg_0192, add, cpdC, tmk, tdk, udk, ps325, pdp, cdd, llmg_1416, nucA, deoD, udp, ps428, upp
Pyrimidine metabolism: llmg_0192, add, cpdC, tdk, udk, pdp, cdd, nucA, deoD, udp, upp
Nucleoside catabolic process, and Uridine phosphorylase activity: tdk, pdp, cdd, deoD, udp
K Homology domain, type 2, and Ribosomal subunit: rplN, rpsQ, rpsC, rpsS, rplC
2-deoxyribonucleotide metabolic process: dut, tmk, ps325, llmg_1416, ps428
Folate biosynthesis, and Riboflavin metabolism: folC, folQ, folP, folE, folB, spoU-2, llmg_1344, ribH, ribA, ribB, ribD
Folic acid metabolic process: folC, folQ, folP, folE, folB
Mixed, incl. Arginine metabolic process, and Amino acid transport: ctrA, argG, argH, codY, gltS, argE, ccpA, llmg_1589, llmg_1590, llmg_1591, llmg_1593, ahrC, llmg_1687, llmg_1688, argF, argB, argD, argJ, argC, glnP, glnQ, gltQ, gltP, llmg_2306, arcD2, arcT, arcC2, arcC1, arcD1, arcB, arcA, argR, llmg_2330, glnR, purR
Mixed, incl. Arginine metabolic process, and Amino acid antiporter: argG, argH, codY, gltS, argE, ccpA, ahrC, llmg_1687, llmg_1688, argF, argB, argD, argJ, argC, llmg_2306, arcD2, arcT, arcC2, arcC1, arcD1, arcB, arcA, argR, glnR, purR
Arginine biosynthesis, and Amino acid antiporter: argG, argH, gltS, argE, argF, argB, argD, argJ, argC, llmg_2306, arcD2, arcT, arcC2, arcC1, arcD1, arcB, arcA, argR
Arginine biosynthesis: argG, argH, argF, argB, argD, argJ, argC
Carbamate kinase, and Arginine metabolism: arcC2, arcC1, arcD1, arcB, arcA
Mixed, incl. Repressor, and Host cell: codY, ccpA, ahrC, llmg_1687, llmg_1688, glnR, purR
Amino acid ABC transporter, permease protein, 3-TM domain, and ABC-type amino acid transport system, ATPase component, HisP-type: ctrA, llmg_1589, llmg_1590, llmg_1591, llmg_1593, glnP, glnQ, gltQ, gltP, llmg_2330
Amino acid ABC transporter, permease protein, 3-TM domain, and ABC-type amino acid transport system, ATPase component, HisP-type: llmg_1590, llmg_1591, llmg_1593, glnP, glnQ
Glycolysis / Gluconeogenesis, and Butanoate metabolism: pdhD, pdhC, pdhB, pdhA, lplL, pgk, fbp, dar, pmg, ahpC, ahpF, ldhB, trxH, noxE, gapA, enoA, fadD, pfl, pycA, pta, trxB2, trxA, llmg_0955, scrK, gpo, pfk, pyk, ldh, aldB, als, tpiA, ldhX, aldC, trxB1, butA, butB, gshR, pmi, adhA, llmg_2064, fbaA, ackA2, ackA1, poxL, llmg_2331, adhE, pgiA, gapB
Pyruvate metabolic process, and Butanoate metabolism: pgk, fbp, dar, pmg, ldhB, gapA, enoA, fadD, pfl, pycA, pta, llmg_0955, scrK, pfk, pyk, ldh, aldB, als, tpiA, ldhX, aldC, butA, butB, pmi, adhA, fbaA, ackA2, ackA1, poxL, adhE, pgiA, gapB
Butanoate metabolism, and Propanoate metabolism: dar, ldhB, fadD, pfl, pycA, pta, llmg_0955, aldB, als, ldhX, aldC, butA, butB, adhA, ackA2, ackA1, poxL, adhE
Propanoate metabolism, and Naphthalene degradation: ldhB, fadD, pfl, pycA, pta, llmg_0955, ldhX, adhA, ackA2, ackA1, poxL, adhE
Taurine and hypotaurine metabolism, and Glycine radical: fadD, pfl, pta, ackA2, ackA1, adhE
rRNA-binding: rplO, rplF, rpsH, rpsN, rplE, rplX
Secondary alcohol metabolic process: dar, aldB, als, aldC, butA, butB
Glycolytic process, and Glyceraldehyde-3-phosphate dehydrogenase, type I: pgk, fbp, pmg, gapA, enoA, scrK, pfk, pyk, ldh, tpiA, pmi, fbaA, pgiA, gapB
Glyceraldehyde-3-phosphate dehydrogenase, type I, and Glycolysis: pgk, gapA, tpiA, fbaA, gapB
Carbohydrate kinase activity, and Gluconeogenesis: fbp, scrK, pfk, pmi, pgiA
Oxidoreductase activity, acting on a sulfur group of donors, NAD(P) as acceptor, and Thioredoxin domain: pdhD, pdhC, pdhB, pdhA, lplL, ahpC, ahpF, trxH, trxB2, trxA, gpo, trxB1, gshR, llmg_2331
Pyruvate dehydrogenase activity, and Lysine degradation: pdhD, pdhC, pdhB, pdhA, lplL
Pyridine nucleotide-disulphide oxidoreductase, class-II, active site, and AhpC/TSA family: ahpC, ahpF, trxB2, trxA, trxB1
Pentose phosphate pathway: gnd, tkt, rpe2, rpiB, deoC, deoB, prsA, prsB, llmg_2075, rpe, llmg_2431, gntP, gntK, gntZ, zwf, rpiA
Pentose phosphate pathway: tkt, rpe2, rpiB, deoC, deoB, prsA, prsB, llmg_2075, rpe, rpiA
Ribulose-phosphate 3-epimerase, and ribose-5-phosphate isomerase activity: tkt, rpe2, rpiB, rpe, rpiA
5-phosphoribose 1-diphosphate metabolic process, and ADP-ribose diphosphatase activity: deoC, deoB, prsA, prsB, llmg_2075
D-gluconate metabolic process, and Glucose metabolism: gnd, llmg_2431, gntP, gntK, gntZ, zwf
Large ribosomal subunit, and Nucleotide-binding alpha-beta plait domain superfamily: rpmD, rplR, rpmC, rplV, rplW
Fatty acid metabolism, and Phosphopantetheine: nifJ, fabZ, fabI, frdC, acpS, llmg_1762, accA, accD, accC, fabZ2, accB, fabF, fabG1, fabD, acpA, fabH
Fatty acid synthase activity, and Phosphopantetheine: fabZ, fabI, acpS, llmg_1762, fabZ2, fabF, fabG1, fabD, acpA, fabH
Fatty acid synthase activity: fabZ2, fabF, fabG1, fabD, fabH
CoA carboxylase activity, and 4Fe-4S ferredoxin, iron-sulphur binding, conserved site: nifJ, frdC, accA, accD, accC, accB
Mixed, incl. Starch and sucrose metabolism, and Amino sugar and nucleotide sugar metabolism: mtlA, mtlR, mtlF, mtlD, ptsH, ptsI, celB, bglS, llmg_0247, ptcB, ptcA, ptcC, bglA, femD, treR, llmg_0453, llmg_0454, pgmA, ascB, nagB, llmg_0959, llmg_0960, llmg_0961, llmg_0962, llmg_0963, xylR, xylA, llmg_1004, bglP, bglH, galU, nagA, llmg_1244, tnp905-6, llmg_1324, llmg_1426, llmg_1453, llmg_1454, bglA2, bglX, llmg_1462, glmS, fruA, fruC, fruR, ugd, llmg_1738, rdrA, glmU, nagB2, galE, galT, galK, galM, galP, glk
